Molybdopterin biosynthesis in Tsukamurella tyrosinosolvens

Class: Cofactor biosynthesis. Proteins placed by automatic annotation (unreviewed entries).

Member: molybdopterin molybdotransferase (EC 2.10.1.1). Genes: SAMN04489793_1248 (A0A1H4NRG2), SAMN04489793_1798 (A0A1H4QMM5), SAMN04489793_4934 (A0A1H5ALC0)
  adenylyl-molybdopterin + molybdate = Mo-molybdopterin + AMP + H(+) [RHEA:35047]
Member: GTP 3',8-cyclase (EC 4.1.99.22). Genes: moaA (SAMN04489793_1106, A0A1H4NAD9)
  GTP + AH2 + S-adenosyl-L-methionine = (8S)-3',8-cyclo-7,8-dihydroguanosine 5'-triphosphate + 5'-deoxyadenosine + L-methionine + A + H(+) [RHEA:49576]
Member: cyclic pyranopterin monophosphate synthase (EC 4.6.1.17). Genes: moaC (SAMN04489793_1101, A0A1H4NBC8)
  (8S)-3',8-cyclo-7,8-dihydroguanosine 5'-triphosphate = cyclic pyranopterin phosphate + diphosphate [RHEA:49580]
